A KEGG organism pathway
Organism: Pandoraea thiooxydans (Prokaryotes > Bacteria > Betaproteobacteria > Pandoraea)
Derived from the reference map by orthology, which does not show that the pathway is active here.

Reactions
- Links (S)-3-Sulfolactate and 3-Sulfopyruvate. (S)-3-Sulfolactate + NAD+ <=> 3-Sulfopyruvate + NADH + H+ (R05693, EC 1.1.1.310). Catalysed by (S)-sulfolactate dehydrogenase: ABW99_10895.
- Links (2S)-2,3-Dihydroxypropane-1-sulfonate and 2-Oxo-3-hydroxypropane-1-sulfonate. (2S)-2,3-Dihydroxypropane-1-sulfonate + NADP+ <=> 2-Oxo-3-hydroxypropane-1-sulfonate + NADPH + H+ (R13574, EC 1.1.1.-). Catalysed by (S)-2,3-Dihydroxypropane-1-sulfonate 2-dehydrogenase: ABW99_14125.
- Links 2-Oxo-3-hydroxypropane-1-sulfonate and (R)-2,3-Dihydroxypropane-1-sulfonate. 2-Oxo-3-hydroxypropane-1-sulfonate + NADH + H+ <=> (R)-2,3-Dihydroxypropane-1-sulfonate + NAD+ (R13575, EC 1.1.1.-). Catalysed by (R)-2,3-Dihydroxypropane-1-sulfonate 2-dehydrogenase: ABW99_14120.
- Links (R)-2,3-Dihydroxypropane-1-sulfonate and (2R)-3-Sulfolactate. (R)-2,3-Dihydroxypropane-1-sulfonate + 2 NAD+ + H2O <=> (2R)-3-Sulfolactate + 2 NADH + 2 H+ (R09545, EC 1.1.1.308). Catalysed by sulfopropanediol 3-dehydrogenase: ABW99_14130.
- (2R)-3-Sulfolactate <=> 3-Sulfopyruvate. (2R)-3-Sulfolactate + NAD+ <=> 3-Sulfopyruvate + NADH + H+ (R07136, EC 1.1.1.37). Catalysed by malate dehydrogenase: ABW99_10185.
- Links (2R)-3-Sulfolactate and 3-Sulfopyruvate. (2R)-3-Sulfolactate + NADP+ <=> 3-Sulfopyruvate + NADPH + H+ (R07137, EC 1.1.1.338). Catalysed by (2R)-3-sulfolactate dehydrogenase (NADP+): ABW99_10900.
- Links (2R)-3-Sulfolactate and Pyruvate. (2R)-3-Sulfolactate <=> Pyruvate + HSO3- (R07633, EC 4.4.1.24). Catalysed by (2R)-sulfolactate sulfo-lyase subunit alpha: ABW99_10885; (2R)-sulfolactate sulfo-lyase subunit beta: ABW99_10890.

Name of this pathway: Sulfoquinovose metabolism - Pandoraea thiooxydans
KEGG pathway ptx00566
